Organism: Capsicum annuum
Source: MapMan bin assignment (PLAZA 5.0)

Genes assigned to this bin (1):
- CAN.G308.72

MapMan bin: Protein modification > glycosylation > N-linked glycosylation > complex N-glycan maturation > alpha-1,4-fucosyltransferase
Identifier: 18.1.1.6.10
Parent bin: Protein modification > glycosylation > N-linked glycosylation > complex N-glycan maturation
